One subsystem of EMBL GEMs Bacillus eiseniae FJAT 2352, a genome-scale metabolic model of Bacillus eiseniae FJAT 2352: 7 reactions and 1 gene.
The model file names no subsystems; reactions are grouped by the subsystem or pathway that their identifiers have in BiGG, VMH, KEGG or MetaCyc, so a group may be only a fragment of its pathway.

1. FMN dependent monooxygenase  ethanesulfonate
   O2 + Ethanesulfonate + Flavin mononucleotide reduced → Acetaldehyde + FMN + H+ + H2O + Sulfite  (cytosol)
   Genes: WP_066195916.1

2. FmnRD dependent monooxygenase  methanesulfonate
   Methanesulfonate + O2 + Flavin mononucleotide reduced → Formaldehyde + FMN + H+ + H2O + Sulfite  (cytosol)
   Genes: WP_066195916.1

3. FMN dependent monooxygenase  butanesulfonate
   O2 + Butanesulfonate + Flavin mononucleotide reduced → Butanal + FMN + H+ + H2O + Sulfite  (cytosol)
   Genes: WP_066195916.1

4. FMN dependent monooxygenase  hexanesulfonate
   O2 + Flavin mononucleotide reduced + Hexanesulfonate → FMN + H+ + H2O + Sulfite + Hexanal  (cytosol)
   Genes: WP_066195916.1

5. FMN dependent monooxygenase  taurine
   O2 + Taurine + Flavin mononucleotide reduced → FMN + H+ + H2O + Sulfite + Aminoacetaldehyde  (cytosol)
   Genes: WP_066195916.1

6. FMN dependent monooxygenase  sulfoacetate
   O2 + Flavin mononucleotide reduced + Sulfoacetate → FMN + Glyoxylate + H+ + H2O + Sulfite  (cytosol)
   Genes: WP_066195916.1

7. FMN dependent monooxygenase  isethionate
   O2 + Flavin mononucleotide reduced + Isethionate → FMN + Glycolaldehyde + H+ + H2O + Sulfite  (cytosol)
   Genes: WP_066195916.1

Subsystem: Phosphate and sulfur